Insect hormone biosynthesis - Bicyclus anynana (squinting bush brown)
KEGG pathway bany00981
Organism: Bicyclus anynana (squinting bush brown) (Eukaryotes > Animals > Insects > Lepidoptera)
Genes are placed on KEGG's reference pathway by orthology. The organism may not use every step.
Class: Metabolism > Metabolism of terpenoids and polyketides

Juvenile hormone biosynthesis, insects, farnesyl-PP => juvenile hormone III (module M01047, complete in this genome):
1. trans,trans-Farnesyl diphosphate => (2E,6E)-Farnesol. trans,trans-Farnesyl diphosphate + 2 H2O <=> (2E,6E)-Farnesol + 2 Orthophosphate (R08144, EC 3.1.3.-). Catalysed by farnesyl diphosphate phosphatase: 112050404.
2. (2E,6E)-Farnesol => 2-trans,6-trans-Farnesal. (2E,6E)-Farnesol + NADP+ <=> 2-trans,6-trans-Farnesal + NADPH + H+ (R03264, EC 1.1.1.216). Catalysed by NADP+-dependent farnesol dehydrogenase: 112050093.
3. 2-trans,6-trans-Farnesal => Farnesoic acid. 2-trans,6-trans-Farnesal + NAD+ + H2O <=> Farnesoic acid + NADH + H+ (R08146, EC 1.2.1.3). Catalysed by aldehyde dehydrogenase (NAD+): 112044500, 112044510, 112044526, Aldh (112046366).
4. Farnesoic acid => Methyl farnesoate. Farnesoic acid + S-Adenosyl-L-methionine <=> Methyl farnesoate + S-Adenosyl-L-homocysteine (R08147, EC 2.1.1.325). Catalysed by juvenile hormone-III synthase: jhamt (112044720).
5. Methyl farnesoate => Juvenile hormone III. Methyl farnesoate + [Reduced NADPH---hemoprotein reductase] + Oxygen <=> Juvenile hormone III + [Oxidized NADPH---hemoprotein reductase] + H2O (R08148, EC 1.14.14.127). Catalysed by methyl farnesoate epoxidase / farnesoate epoxidase: P450 (112044993).
6. From the product of step 3: Farnesoic acid => Juvenile hormone III acid. Farnesoic acid + [Reduced NADPH---hemoprotein reductase] + Oxygen <=> Juvenile hormone III acid + [Oxidized NADPH---hemoprotein reductase] + H2O (R10925, EC 1.14.14.128). Catalysed by methyl farnesoate epoxidase / farnesoate epoxidase: P450.
7. Juvenile hormone III acid => Juvenile hormone III. Juvenile hormone III acid + S-Adenosyl-L-methionine <=> Juvenile hormone III + S-Adenosyl-L-homocysteine (R08151, EC 2.1.1.325). Catalysed by juvenile hormone-III synthase: jhamt.

Molting hormone biosynthesis, insects, 2,22,25-trideoxyecdysone => ecdysone => 20-hydroxyecdysone (module M01013, complete in this genome):
1. 2,22,25-Trideoxyecdysone <=> 2,22-Dideoxyecdysone (R08133, EC 1.14.-.-). Catalysed by ecdysteroid 25-hydroxylase: 112048294, phtm (112054734).
2. 2,22-Dideoxyecdysone => 2-Deoxyecdysone. 2,22-Dideoxyecdysone + Oxygen + 2 Reduced adrenal ferredoxin + 2 H+ <=> 2-Deoxyecdysone + 2 Oxidized adrenal ferredoxin + H2O (R08134, EC 1.14.15.44). Catalysed by 3-dehydro-2,22-dideoxyecdysone 22-hydroxylase: dib (112054556).
3. 2-Deoxyecdysone <=> Ecdysone (R08135, EC 1.14.-.-). Catalysed by ecdysteroid 2-hydroxylase: sad (112046204).
4. Ecdysone => 20-Hydroxyecdysone. Ecdysone + Reduced acceptor + Oxygen <=> 20-Hydroxyecdysone + Acceptor + H2O (R02374, EC 1.14.99.22). Catalysed by ecdysone 20-monooxygenase: shd (112056276).

Further reactions:
  Juvenile hormone III acid => (10S)-Juvenile hormone III acid diol. Juvenile hormone III acid + H2O <=> (10S)-Juvenile hormone III acid diol (R08152). Catalysed by juvenile hormone epoxide hydrolase: Jheh-lp4 (112043766), 112046253, Jheh-lp1 (112046285), Jheh-lp3 (112046940), 112047506, 112047522, 112047534, 112047604, 112047610, 112047616, 112051983, 112051985, 112052000, 112052002, 112052003, 112052004.
  Juvenile hormone III => (10S)-Juvenile hormone III diol. Juvenile hormone III + H2O <=> (10S)-Juvenile hormone III diol (R08153). Catalysed by juvenile hormone epoxide hydrolase: Jheh-lp4, 112046253, Jheh-lp1, Jheh-lp3, 112047506, 112047522, 112047534, 112047604, 112047610, 112047616, 112051983, 112051985, 112052000, 112052002, 112052003, 112052004.
  20-Hydroxyecdysone <=> 20,26-Dihydroxyecdysone (R08143, EC 1.14.-.-). Catalysed by 26-hydroxylase: Cyp18a1 (112054733).
  Cholesterol => 7-Dehydrocholesterol. Cholesterol + Oxygen + NADH + H+ <=> 7-Dehydrocholesterol + NAD+ + 2 H2O (R11007, EC 1.14.19.21). Catalysed by cholesterol 7-desaturase: nvd (112048798).
  7-Dehydrocholesterol <=> 14alpha-Hydroxy-5beta-cholest-7-ene-3,6-dione (R08132). Catalysed by cytochrome P450 family 307 subfamily A: Cyp307a1 (112048796).
  14alpha-Hydroxy-5beta-cholest-7-ene-3,6-dione <=> 2,22-Dideoxy-3-dehydroecdysone (R08136, EC 1.14.-.-). Catalysed by ecdysteroid 25-hydroxylase: 112048294, phtm.
  2,22-Dideoxy-3-dehydroecdysone => 3-Dehydro-2-deoxyecdysone. 2,22-Dideoxy-3-dehydroecdysone + Oxygen + 2 Reduced adrenal ferredoxin + 2 H+ <=> 3-Dehydro-2-deoxyecdysone + 2 Oxidized adrenal ferredoxin + H2O (R08138, EC 1.14.15.44). Catalysed by 3-dehydro-2,22-dideoxyecdysone 22-hydroxylase: dib.
  3-Dehydro-2-deoxyecdysone <=> 3-Dehydroecdysone (R08139, EC 1.14.-.-). Catalysed by ecdysteroid 2-hydroxylase: sad.
  Cholesterol => 7-Dehydrocholesterol. Cholesterol + Oxygen + NADPH + H+ <=> 7-Dehydrocholesterol + NADP+ + 2 H2O (R11008, EC 1.14.19.21). Catalysed by cholesterol 7-desaturase: nvd.

Modules complete in this genome:
  Molting hormone biosynthesis, insects, 2,22,25-trideoxyecdysone => ecdysone => 20-hydroxyecdysone (M01013)
  Juvenile hormone biosynthesis, insects, farnesyl-PP => juvenile hormone III (M01047)
